L-threonine degradation via oxydo-reductase pathway in Streptomyces jumonjinensis

Class: Amino-acid degradation. Proteins placed by automatic annotation (unreviewed entries).

Sub-pathway: glycine from L-threonine
Step 1 of 2: L-threonine 3-dehydrogenase (EC 1.1.1.103). Genes: tdh (FF041_22630, A0A646KKN7)
  L-threonine + NAD(+) = (2S)-2-amino-3-oxobutanoate + NADH + H(+) [RHEA:13161]
